EMBL GEMs Erwinia oleae DAPP PG531: Histidine metabolism
Organism: Erwinia oleae DAPP PG531
15 reactions and 15 genes.
The model file names no subsystems; reactions are grouped by the subsystem or pathway that their identifiers have in BiGG, VMH, KEGG or MetaCyc, so a group may be only a fragment of its pathway.

reaction | equation | compartment | EC | gene rule | PMID
Phosphoribosylpyrophosphate synthetase | ATP + Alpha-D-Ribose 5-phosphate ⇌ AMP + H+ + 5-Phospho-alpha-D-ribose 1-diphosphate | cytosol | 2.7.6.1 | WP_072016917.1 | -
ATP phosphoribosyltransferase | ATP + 5-Phospho-alpha-D-ribose 1-diphosphate → Diphosphate + 1-(5-Phosphoribosyl)-ATP | cytosol | 2.4.2.17 | WP_034915831.1 | -
Phosphoribosyl-ATP pyrophosphatase | H2O + 1-(5-Phosphoribosyl)-ATP → H+ + Diphosphate + 1-(5-Phosphoribosyl)-AMP | cytosol | 3.6.1.31 | WP_034943067.1 | -
Phosphoribosyl-AMP cyclohydrolase | H2O + 1-(5-Phosphoribosyl)-AMP → 1-(5-Phosphoribosyl)-5-[(5-phosphoribosylamino)methylideneamino]imidazole-4-carboxamide | cytosol | 3.5.4.19 | WP_034943067.1 | -
1-(5-phosphoribosyl)-5-[(5-phosphoribosylamino)methylideneamino)imidazole-4-carboxamide isomerase | 1-(5-Phosphoribosyl)-5-[(5-phosphoribosylamino)methylideneamino]imidazole-4-carboxamide ⇌ 5-[(5-phospho-1-deoxyribulos-1-ylamino)methylideneamino]-1-(5-phosphoribosyl)imidazole-4-carboxamide | cytosol | 5.3.1.16 | WP_034943069.1 | -
Imidazole-glycerol-3-phosphate synthase | L-Glutamine + 5-[(5-phospho-1-deoxyribulos-1-ylamino)methylideneamino]-1-(5-phosphoribosyl)imidazole-4-carboxamide → 5-Amino-1-(5-Phospho-D-ribosyl)imidazole-4-carboxamide + D-erythro-1-(Imidazol-4-yl)glycerol 3-phosphate + L-Glutamate + H+ | cytosol | 4.1.3.- | WP_034915840.1 and WP_034943068.1 | -
Imidazoleglycerol-phosphate dehydratase | D-erythro-1-(Imidazol-4-yl)glycerol 3-phosphate → H2O + 3-(Imidazol-4-yl)-2-oxopropyl phosphate | cytosol | 4.2.1.19 | WP_034943071.1 | -
Histidinol-phosphate transaminase | L-Glutamate + 3-(Imidazol-4-yl)-2-oxopropyl phosphate → 2-Oxoglutarate + L-Histidinol phosphate | cytosol | 2.6.1.9 | WP_034943072.1 | -
Histidinol-phosphatase | H2O + L-Histidinol phosphate → L-Histidinol + Phosphate | cytosol | 3.1.3.15 | WP_034943071.1 | -
Histidinol dehydrogenase | H2O + L-Histidinol + 2 NAD+ → 3 H+ + L-Histidine + 2 NADH | cytosol | 1.1.1.23 | WP_034943074.1 | -
Histidase r | L-Histidine → Ammonium + Urocanate | cytosol | 4.3.1.3 | WP_034944950.1 or WP_034944981.1 | -
Urocanase | H2O + Urocanate → 4-Imidazolone-5-propanoate | cytosol | 4.2.1.49 | WP_034944947.1 | -
Imidazolonepropionase | H2O + 4-Imidazolone-5-propanoate → H+ + N-Formimidoyl-L-glutamate | cytosol | 3.5.2.7 | WP_034944964.1 | -
FORGLUIH | 2 H+ + H2O + N-Formimidoyl-L-glutamate → Ammonia + N-Formyl-L-glutamate | cytosol | 3.5.3.13 | WP_034944962.1 | -
N-Formyl-L-glutamate amidohydrolase | H2O + N-Formyl-L-glutamate → Formate + L-Glutamate + 2 H+ | cytosol | 3.5.1.68 | WP_034944967.1 | -